Propanoate degradation in Gordonia sputi NBRC 100414

Class: Organic acid metabolism. Proteins placed by automatic annotation (unreviewed entries).

Member: aconitate hydratase (EC 4.2.1.3); 2-methylisocitrate dehydratase (EC 4.2.1.99). Genes: acn (GOSPT_022_01130, H5TWB1)
  citrate = D-threo-isocitrate [RHEA:10336]
  (2S,3R)-3-hydroxybutane-1,2,3-tricarboxylate = 2-methyl-cis-aconitate + H2O [RHEA:17941]
Member: 2-methylisocitrate dehydratase (EC 4.2.1.99). Genes: leuC (GOSPT_052_00540, H5TZJ2)
  (2S,3R)-3-hydroxybutane-1,2,3-tricarboxylate = 2-methyl-cis-aconitate + H2O [RHEA:17941]
